Ether lipid metabolism - Mycobacterium haemophilum
KEGG pathway mhad00565
Organism: Mycobacterium haemophilum (Prokaryotes > Bacteria > Actinomycetota > Mycobacterium)
Projected from a reference pathway through KEGG orthologs, so not all of it need apply to this organism.
Class: Metabolism > Lipid metabolism

Reactions
  O-1-Alk-1-enyl-2-acyl-sn-glycero-3-phosphoethanolamine => 1-Alkenyl-2-acylglycerol. O-1-Alk-1-enyl-2-acyl-sn-glycero-3-phosphoethanolamine + H2O <=> 1-Alkenyl-2-acylglycerol + Ethanolamine phosphate (R07381, EC 3.1.4.3). Catalysed by phospholipase C: B586_19435.
  Acylglycerone phosphate => O-Alkylglycerone phosphate. Acylglycerone phosphate + Long-chain alcohol <=> O-Alkylglycerone phosphate + Long-chain acid anion (R04311, EC 2.5.1.26). Catalysed by alkyldihydroxyacetonephosphate synthase: B586_09870.

Compounds on the reference map, across all species
sn-Glycero-3-phosphocholine; Plasmenylcholine; sn-Glycero-3-phosphoethanolamine; 2-Acetyl-1-alkyl-sn-glycero-3-phosphate; 1-Alkyl-sn-glycerol; 1-Alkyl-2-acylglycerol; Acylglycerone phosphate; 1-Alkenyl-2-acylglycerol; O-Alkylglycerone phosphate; 1-Alkyl-2-acetyl-sn-glycerol; 1-Alkyl-sn-glycero-3-phosphate; 1-Organyl-2-lyso-sn-glycero-3-phosphocholine; 1-O-Alkyl-2-acetyl-3-acyl-sn-glycerol; 1-Alkyl-2-acylglycerophosphoethanolamine; 1-(1-Alkenyl)-sn-glycero-3-phosphocholine; 2-Acetyl-1-alkyl-sn-glycero-3-phosphocholine; 1-(1-Alkenyl)-sn-glycero-3-phosphoethanolamine; O-1-Alk-1-enyl-2-acyl-sn-glycero-3-phosphoethanolamine; 1-Radyl-2-acyl-sn-glycero-3-phosphocholine; 2-Acyl-1-alkyl-sn-glycero-3-phosphate; 1-(1-Alkenyl)-sn-glycerol; 1-(1-Alkenyl)-sn-glycero-3-phosphate; 2-Acyl-1-(1-alkenyl)-sn-glycero-3-phosphate; Seminolipid; Galactosyl-1-alkyl-2-acylglycerol

Related pathways
  Glycerophospholipid metabolism
